Riboflavin biosynthesis in Coccidioides immitis RS

Class: Cofactor biosynthesis. Proteins placed by automatic annotation (unreviewed entries).

Sub-pathway: 2-hydroxy-3-oxobutyl phosphate from D-ribulose 5-phosphate
Step 1 of 1: 3,4-dihydroxy-2-butanone-4-phosphate synthase (EC 4.1.99.12). Genes: CIMG_01670 (A0A0E1RYM4)
  D-ribulose 5-phosphate = (2S)-2-hydroxy-3-oxobutyl phosphate + formate + H(+) [RHEA:18457]

Sub-pathway: riboflavin from 2-hydroxy-3-oxobutyl phosphate and 5-amino-6-(D-ribitylamino)uracil
Step 1 of 2: 6,7-dimethyl-8-ribityllumazine synthase (EC 2.5.1.78). Genes: CIMG_07259 (J3K9Y8)
  (2S)-2-hydroxy-3-oxobutyl phosphate + 5-amino-6-(D-ribitylamino)uracil = 6,7-dimethyl-8-(1-D-ribityl)lumazine + phosphate + 2 H2O + H(+) [RHEA:26152]
